# RIG-I-like receptor signaling pathway - Bos mutus (wild yak)
KEGG pathway bom04622
Organism: Bos mutus (wild yak) (Eukaryotes > Animals > Mammals > Artiodactyla)
The steps and any description are KEGG's general ones. This genome's genes are matched to them by orthology.
Class: Organismal Systems > Immune system

Specific families of pattern recognition receptors are responsible for detecting viral pathogens and generating innate immune responses. Non-self RNA appearing in a cell as a result of intracellular viral replication is recognized by a family of cytosolic RNA helicases termed RIG-I-like receptors (RLRs). The RLR proteins include RIG-I, MDA5, and LGP2 and are expressed in both immune and nonimmune cells. Upon recognition of viral nucleic acids, RLRs recruit specific intracellular adaptor proteins to initiate signaling pathways that lead to the synthesis of type I interferon and other inflammatory cytokines, which are important for eliminating viruses.

## Interactions and regulation (reference wiring, genes placed by orthology)
  TRIM25 activates RIGI by ubiquitination.
  RIGI activates MAVS.
  MAVS binds TRAF3, TRADD, TRAF2 and TRAF6.
  TRADD binds TRAF3, TANK and the complex of FADD + RIPK1.
  TRAF3 binds TANK.
  TRAF2 activates MAP3K7.
  MAP3K7 indirectly activates NFKB1/RELA and MAPK13 group (MAPK13, MAPK14, MAPK12, MAPK11).
  NFKB1/RELA induces expression of 102266354 [IFNA] group (102266354 [IFNA], 102266466 [IFNA], 102267762 [IFNA], 102270981 [IFNA], 102285417 [IFNA], 102285459 [IFNA], 138988994 [IFNA]), 102280497 [IFNB] group (102280497 [IFNB], 102281065 [IFNB], 102282466 [IFNB], 102284581 [IFNB]), 102266925 [IFNW] group (102266925 [IFNW], 102270122 [IFNW], 102270408 [IFNW], 102270705 [IFNW], 102271825 [IFNW], 102272108 [IFNW], 102282896 [IFNW], 102284300 [IFNW], 102285146 [IFNW], 102285705 [IFNW], 102285750 [IFNW], 102286887 [IFNW], 138988992 [IFNW]), IFNE, IFNK, CXCL8/138988315 [IL8], TNF, IL12A/IL12B and CXCL10.
  TRAF6 activates MAP3K1.
  MAP3K1 indirectly activates NFKB1/RELA, MAPK9/MAPK10/MAPK8 and MAPK13 group.
  CYLD inhibits RIGI.
  RNF125 inhibits RIGI by ubiquitination.
  ISG15 binds RIGI.
  The complex of ATG5 + ATG12 binds RIGI and MAVS.
  STING1 binds MAVS.
  SIKE1 inhibits IKBKE.
  DDX3X/138986371 [DDX3X] binds TBK1.
  PIN1 binds IRF3.
  IRF3 induces expression of 102266354 [IFNA] group, 102280497 [IFNB] group, 102266925 [IFNW] group, IFNE and IFNK.
  ADAR inhibits RNA.
  DHX58 inhibits RIGI.
  DHX58 activates IFIH1.
  IFIH1 activates MAVS.
  TKFC inhibits IFIH1.
  RNF125 inhibits IFIH1 by ubiquitination.
  ZNFX1 activates MAVS.
  NLRX1 inhibits MAVS.
  OTUD5 inhibits TRAF3.
  The complex of TANK + AZI2 + TBKBP1 activates IKBKG.
  The complex of IKBKE + TBK1 + IKBKG activates IRF3 and IRF7 by phosphorylation.
  IRF7 induces expression of 102266354 [IFNA] group, 102280497 [IFNB] group, 102266925 [IFNW] group, IFNE and IFNK.
  FADD activates CASP8.
  CASP8 indirectly activates the complex of CHUK + IKBKB + IKBKG.
  IKBKB phosphorylates NFKBIB/NFKBIA.
  NFKBIB/NFKBIA dissociates from NFKB1/RELA.

## Genes
  CXCL10 (102264358): C-X-C motif chemokine 10 [K12671]
  SIKE1 (102264465): suppressor of IKBKE 1 [K12656]
  MAP3K7 (102264816): mitogen-activated protein kinase kinase kinase 7 isoform X1 [K04427; EC 2.7.11.25]
  CYLD (102265067): ubiquitin carboxyl-terminal hydrolase CYLD isoform X1 [K08601; EC 3.4.19.12]
  102266354: interferon alpha-1 [K05414]
  IFIH1 (102266380): interferon-induced helicase C domain-containing protein 1 [K12647; EC 5.6.2.6]
  102266466: interferon alpha-B [K05414]
  102266925: interferon omega-1 [K05440]
  MAPK9 (102266960): mitogen-activated protein kinase 9 isoform X1 [K04440; EC 2.7.11.24]
  ADAR (102267031): double-stranded RNA-specific adenosine deaminase isoform X7 [K12968; EC 3.5.4.37]
  OTUD5 (102267549): OTU domain-containing protein 5 isoform X2 [K12655; EC 3.4.19.12]
  MAP3K1 (102267592): mitogen-activated protein kinase kinase kinase 1 isoform X1 [K04416; EC 2.7.11.25]
  102267762: interferon alpha-G [K05414]
  CXCL8 (102268124): interleukin-8 [K10030]
  RELA (102268417): transcription factor p65 [K04735]
  RNF125 (102268900): E3 ubiquitin-protein ligase RNF125 isoform X1 [K12170; EC 2.3.2.27]
  DDX3X (102269043): ATP-dependent RNA helicase DDX3X isoform X1 [K11594; EC 5.6.2.7]
  102270122: interferon omega-1-like [K05440]
  102270408: interferon omega-1 [K05440]
  ATG12 (102270410): ubiquitin-like protein ATG12 [K08336]
  102270705: interferon omega-1 [K05440]
  102270981: interferon alpha-G [K05414]
  MAPK13 (102271030): mitogen-activated protein kinase 13 isoform X1 [K04441; EC 2.7.11.24]
  MAPK14 (102271320): mitogen-activated protein kinase 14 isoform X1 [K04441; EC 2.7.11.24]
  IKBKE (102271506): LOW QUALITY PROTEIN: inhibitor of nuclear factor kappa-B kinase subunit epsilon [K07211; EC 2.7.11.10]
  102271825: interferon omega-1 [K05440]
  FADD (102271962): FAS-associated death domain protein [K02373]
  102272108: interferon omega-1 [K05440]
  MAPK10 (102272421): mitogen-activated protein kinase 10 [K04440; EC 2.7.11.24]
  CASP8 (102272602): caspase-8 [K04398; EC 3.4.22.61]
  TRADD (102273045): tumor necrosis factor receptor type 1-associated DEATH domain protein [K03171]
  TRAF2 (102275265): TNF receptor-associated factor 2 [K03173; EC 2.3.2.27]
  NFKBIA (102275402): NF-kappa-B inhibitor alpha [K04734]
  IRF7 (102275978): interferon regulatory factor 7 [K09447]
  TRAF3 (102276392): TNF receptor-associated factor 3 [K03174]
  IL12A (102276398): interleukin-12 subunit alpha [K05406]
  ZNFX1 (102276482): NFX1-type zinc finger-containing protein 1 [K27391]
  ISG15 (102276802): ubiquitin-like protein ISG15 [K12159]
  IFNK (102277434): interferon kappa [K05441]
  TRIM25 (102277633): E3 ubiquitin/ISG15 ligase TRIM25 [K10652; EC 2.3.2.27]
  MAVS (102277675): mitochondrial antiviral-signaling protein isoform X1 [K12648]
  TKFC (102277749): triokinase/FMN cyclase isoform X1 [K00863; EC 2.7.1.28, 2.7.1.29, 4.6.1.15]
  TNF (102277911): tumor necrosis factor isoform X1 [K03156]
  MAPK8 (102277976): mitogen-activated protein kinase 8 isoform X1 [K04440; EC 2.7.11.24]
  PIN1 (102279341): peptidyl-prolyl cis-trans isomerase NIMA-interacting 1 [K09578; EC 5.2.1.8]
  TBK1 (102279479): serine/threonine-protein kinase TBK1 [K05410; EC 2.7.11.10]
  IRF3 (102279593): interferon regulatory factor 3 [K05411]
  TBKBP1 (102279653): LOW QUALITY PROTEIN: TANK-binding kinase 1-binding protein 1 [K12652]
  RIPK1 (102279783): receptor-interacting serine/threonine-protein kinase 1 [K02861; EC 2.7.11.1]
  102280497: interferon beta-3 [K05415]
  STING1 (102280504): stimulator of interferon genes protein isoform X1 [K12654]
  RIGI (102280551): antiviral innate immune response receptor RIG-I [K12646; EC 5.6.2.6]
  AZI2 (102280740): 5-azacytidine-induced protein 2 isoform X1 [K12651]
  102281065: interferon beta [K05415]
  IKBKB (102281443): inhibitor of nuclear factor kappa-B kinase subunit beta [K07209; EC 2.7.11.10]
  CHUK (102281886): inhibitor of nuclear factor kappa-B kinase subunit alpha isoform X1 [K04467; EC 2.7.11.10]
  102282466: interferon beta-2 [K05415]
  102282896: LOW QUALITY PROTEIN: interferon omega-1 [K05440]
  ATG5 (102283036): autophagy protein 5 isoform X1 [K08339]
  IL12B (102283689): interleukin-12 subunit beta [K05425]
  102284300: interferon omega-1 [K05440]
  102284581: interferon beta-3 [K05415]
  IFNE (102284743): interferon epsilon [K05442]
  NFKBIB (102284760): NF-kappa-B inhibitor beta [K02581]
  DHX58 (102285077): ATP-dependent RNA helicase DHX58 isoform X1 [K12649; EC 5.6.2.6]
  102285146: interferon omega-1-like [K05440]
  102285417: interferon alpha-H [K05414]
  102285459: interferon alpha-H-like [K05414]
  102285705: LOW QUALITY PROTEIN: interferon omega-1 [K05440]
  102285750: interferon omega-1 [K05440]
  MAPK12 (102285848): LOW QUALITY PROTEIN: mitogen-activated protein kinase 12 [K04441; EC 2.7.11.24]
  TRAF6 (102285891): TNF receptor-associated factor 6 [K03175; EC 2.3.2.27]
  102286887: interferon omega-1-like [K05440]
  NFKB1 (102286969): nuclear factor NF-kappa-B p105 subunit isoform X1 [K02580]
  TANK (102287432): TRAF family member-associated NF-kappa-B activator isoform X2 [K12650]
  NLRX1 (102287619): NLR family member X1 [K12653]
  IKBKG (102287968): NF-kappa-B essential modulator isoform X1 [K07210]
  MAPK11 (106701244): mitogen-activated protein kinase 11 isoform X1 [K04441; EC 2.7.11.24]
  138986371: ATP-dependent RNA helicase DDX3X-like isoform X1 [K11594; EC 5.6.2.7]
  138988315: C-X-C motif chemokine 15-like [K10030]
  138988992: interferon omega-1-like [K05440]
  138988994: interferon alpha-1 [K05414]

## Compounds on the reference map, across all species
RNA

## Related pathways
  MAPK signaling pathway; Ubiquitin mediated proteolysis; Apoptosis; JAK-STAT signaling pathway
